# Photosynthesis > calvin cycle > ribulose-1,5-bisphosphat carboxylase/oxygenase (RuBisCo) activity > RuBisCo assembly > CPN60 chaperonin heterodimer > subunit beta

Organism: Allium sativum
Source: MapMan bin assignment (PLAZA 5.0)

Genes assigned to this bin (3):
- Asa4G00172
- Asa7G03230
- Asa2G02469

Identifier: 1.2.1.2.1.2
Parent bin: Photosynthesis > calvin cycle > ribulose-1,5-bisphosphat carboxylase/oxygenase (RuBisCo) activity > RuBisCo assembly > CPN60 chaperonin heterodimer
